Riboflavin biosynthesis in Leptospirillum ferriphilum YSK

Class: Cofactor biosynthesis. Proteins placed by automatic annotation (unreviewed entries).

Sub-pathway: 2-hydroxy-3-oxobutyl phosphate from D-ribulose 5-phosphate
Step 1 of 1: 3,4-dihydroxy-2-butanone-4-phosphate synthase (EC 4.1.99.12); GTP cyclohydrolase II (EC 3.5.4.25). Genes: ribBA (Y981_06320, A0A059XUJ5)
  D-ribulose 5-phosphate = (2S)-2-hydroxy-3-oxobutyl phosphate + formate + H(+) [RHEA:18457]
  GTP + 4 H2O = 2,5-diamino-6-hydroxy-4-(5-phosphoribosylamino)-pyrimidine + formate + 2 phosphate + 3 H(+) [RHEA:23704]

Sub-pathway: 5-amino-6-(D-ribitylamino)uracil from GTP
Step 2 of 4: diaminohydroxyphosphoribosylaminopyrimidine deaminase (EC 3.5.4.26); 5-amino-6-(5-phosphoribosylamino)uracil reductase (EC 1.1.1.193). Genes: Y981_07495 (A0A059XU98)
  2,5-diamino-6-hydroxy-4-(5-phosphoribosylamino)-pyrimidine + H2O + H(+) = 5-amino-6-(5-phospho-D-ribosylamino)uracil + NH4(+) [RHEA:21868]
  5-amino-6-(5-phospho-D-ribitylamino)uracil + NADP(+) = 5-amino-6-(5-phospho-D-ribosylamino)uracil + NADPH + H(+) [RHEA:17845]

Sub-pathway: riboflavin from 2-hydroxy-3-oxobutyl phosphate and 5-amino-6-(D-ribitylamino)uracil
Step 1 of 2: 6,7-dimethyl-8-ribityllumazine synthase (EC 2.5.1.78). Genes: ribH (Y981_06325, A0A059XPM2)
  (2S)-2-hydroxy-3-oxobutyl phosphate + 5-amino-6-(D-ribitylamino)uracil = 6,7-dimethyl-8-(1-D-ribityl)lumazine + phosphate + 2 H2O + H(+) [RHEA:26152]
